Oxidative phosphorylation - Carya illinoinensis (pecan)
KEGG pathway cill00190
Organism: Carya illinoinensis (pecan) (Eukaryotes > Plants > Eudicots > Walnut family)
Genes are placed on KEGG's reference pathway by orthology. The organism may not use every step.
Class: Metabolism > Energy metabolism

Reactions:
Succinate + Quinone => Fumarate + Hydroquinone. Quinone + Succinate <=> Hydroquinone + Fumarate (R02164, EC 1.3.5.1). Catalysed by succinate dehydrogenase (ubiquinone) flavoprotein subunit: 122297022, 122307505; succinate dehydrogenase (ubiquinone) iron-sulfur subunit: 122307371, 122307638.
Ubiquinone + NADH + H+ => Ubiquinol + NAD+. Ubiquinone + NADH + H+ + 4 H+ <=> Ubiquinol + NAD+ + 4 H+ (R11945, EC 7.1.1.2). Catalysed by NADH dehydrogenase (ubiquinone) Fe-S protein 1: 122302919; NADH dehydrogenase (ubiquinone) Fe-S protein 2: 122289874; NADH dehydrogenase (ubiquinone) Fe-S protein 7: 122295980; NADH dehydrogenase (ubiquinone) Fe-S protein 8: 122311597; NADH dehydrogenase (ubiquinone) flavoprotein 1: 122313852, 122308747; NADH dehydrogenase (ubiquinone) flavoprotein 2: 122310654, 122313510.
Ubiquinone + Succinate <=> Ubiquinol + Fumarate (R13223, EC 1.3.5.1). Catalysed by succinate dehydrogenase (ubiquinone) flavoprotein subunit: 122297022, 122307505; succinate dehydrogenase (ubiquinone) iron-sulfur subunit: 122307371, 122307638.

Other genes on the map:
122314728: NADH dehydrogenase [ubiquinone] iron-sulfur protein 4, mitochondrial-like [K03937]
122304387: NADH dehydrogenase [ubiquinone] iron-sulfur protein 4, mitochondrial [K03937]
122315609: NADH dehydrogenase [ubiquinone] iron-sulfur protein 5-B [K03938]
122313839: NADH dehydrogenase [ubiquinone] iron-sulfur protein 6, mitochondrial [K03939]
122278916: NADH dehydrogenase [ubiquinone] 1 alpha subcomplex subunit 1 [K03945]
122309775: NADH dehydrogenase [ubiquinone] 1 alpha subcomplex subunit 2-like [K03946]
122314328: NADH dehydrogenase [ubiquinone] 1 alpha subcomplex subunit 2-like [K03946]
122313315: probable NADH dehydrogenase [ubiquinone] 1 alpha subcomplex subunit 5, mitochondrial [K03949]
122291805: NADH dehydrogenase [ubiquinone] 1 alpha subcomplex subunit 6-like [K03950]
122294175: NADH dehydrogenase [ubiquinone] 1 alpha subcomplex subunit 6-like [K03950]
122300473: NADH dehydrogenase [ubiquinone] 1 alpha subcomplex subunit 8-B [K03952]
122274211: NADH dehydrogenase [ubiquinone] 1 alpha subcomplex subunit 8-B-like [K03952]
122305403: NADH dehydrogenase [ubiquinone] 1 alpha subcomplex subunit 9, mitochondrial-like [K03953]
122276619: acyl carrier protein 3, mitochondrial-like [K03955]
122294628: acyl carrier protein 1, mitochondrial-like [K03955]
122299635: acyl carrier protein 2, mitochondrial-like [K03955]
122317469: acyl carrier protein 2, mitochondrial-like [K03955]
122317949: acyl carrier protein 2, mitochondrial-like [K03955]
122292662: acyl carrier protein 1, mitochondrial-like [K03955]
122313076: probable NADH dehydrogenase [ubiquinone] 1 alpha subcomplex subunit 12 [K11352]
122279171: NADH dehydrogenase [ubiquinone] 1 alpha subcomplex subunit 13-B [K11353]
122300835: NADH dehydrogenase [ubiquinone] 1 alpha subcomplex subunit 13-A [K11353]
122313689: NADH dehydrogenase [ubiquinone] 1 beta subcomplex subunit 7 [K03963]
122312521: NADH dehydrogenase [ubiquinone] 1 beta subcomplex subunit 9-like [K03965]
122309274: NADH dehydrogenase [ubiquinone] 1 beta subcomplex subunit 9-like [K03965]
122297400: NADH dehydrogenase [ubiquinone] 1 beta subcomplex subunit 10-B-like [K03966]
122299934: NADH dehydrogenase [ubiquinone] 1 beta subcomplex subunit 10-B-like [K03966]
122276683: external alternative NAD(P)H-ubiquinone oxidoreductase B2, mitochondrial [K03885; EC 1.6.5.9]
122311050: internal alternative NAD(P)H-ubiquinone oxidoreductase A2, mitochondrial-like [K03885; EC 1.6.5.9]
122278135: internal alternative NAD(P)H-ubiquinone oxidoreductase A2, mitochondrial-like [K03885; EC 1.6.5.9]
122303910: external alternative NAD(P)H-ubiquinone oxidoreductase B1, mitochondrial-like [K03885; EC 1.6.5.9]
122307962: external alternative NAD(P)H-ubiquinone oxidoreductase B2, mitochondrial-like [K03885; EC 1.6.5.9]
122305739: cytochrome b-c1 complex subunit Rieske-4, mitochondrial-like [K00411; EC 7.1.1.8]
122306710: cytochrome b-c1 complex subunit Rieske-4, mitochondrial-like [K00411; EC 7.1.1.8]
122306711: cytochrome b-c1 complex subunit Rieske-4, mitochondrial-like [K00411; EC 7.1.1.8]
122302716: cytochrome c1-2, heme protein, mitochondrial-like [K00413]
122308157: cytochrome c1-2, heme protein, mitochondrial [K00413]
122310802: cytochrome b-c1 complex subunit 6-1, mitochondrial isoform X1 [K00416]
122315632: cytochrome b-c1 complex subunit 7-2, mitochondrial-like isoform X1 [K00417]
122319160: cytochrome b-c1 complex subunit 7-2, mitochondrial [K00417]
122278765: cytochrome b-c1 complex subunit 9-like [K00419]
122275825: cytochrome b-c1 complex subunit 9-like [K00419]
122291934: protoheme IX farnesyltransferase, mitochondrial [K02257; EC 2.5.1.141]
122301100: cytochrome c oxidase subunit 5b-2, mitochondrial-like isoform X1 [K02265]
122316657: cytochrome c oxidase subunit 6a, mitochondrial-like [K02266]
122274285: cytochrome c oxidase subunit 6a, mitochondrial-like [K02266]
122297612: cytochrome c oxidase subunit 6b-1-like isoform X1 [K02267]
122299350: cytochrome c oxidase subunit 6b-1-like [K02267]
122282352: cytochrome c oxidase subunit 6b-1-like [K02267]
122318390: cytochrome c oxidase subunit 6b-2 [K02267]
122306164: cytochrome c oxidase assembly protein COX11, mitochondrial [K02258]
122297673: cytochrome c oxidase assembly protein COX15 [K02259; EC 1.17.99.9]
122290505: cytochrome c oxidase copper chaperone 1-like [K02260]
122302360: cytochrome c [K08738]
122307629: cytochrome c-like [K08738]
122308806: cytochrome c-like [K08738]
122279894: ATP synthase gamma chain, chloroplastic [K02115]
122281491: ATP synthase gamma chain, chloroplastic-like [K02115]
122280352: ATP synthase delta chain, chloroplastic [K02113]
122288916: ATP synthase subunit delta, chloroplastic-like [K02113]
122303833: ATP synthase subunit b', chloroplastic [K02109]
122301686: LOW QUALITY PROTEIN: ATP synthase subunit alpha, mitochondrial [K02132]
122314300: ATP synthase subunit beta, mitochondrial-like [K02133; EC 7.1.2.2]
122309195: ATP synthase subunit beta, mitochondrial [K02133; EC 7.1.2.2]
122281281: ATP synthase subunit gamma, mitochondrial [K02136]
122281282: ATP synthase subunit gamma, mitochondrial-like [K02136]
122294987: ATP synthase subunit delta', mitochondrial-like [K02134]
122289459: ATP synthase subunit delta', mitochondrial-like [K02134]
122292996: ATP synthase subunit delta', mitochondrial-like [K02134]
122312801: ATP synthase subunit epsilon, mitochondrial [K02135]
122292825: ATP synthase subunit O, mitochondrial [K02137]
122312441: ATP synthase subunit 9, mitochondrial [K02128]
122301327: ATP synthase subunit d, mitochondrial-like [K02138]
122289674: ATP synthase subunit d, mitochondrial [K02138]
122297668: uncharacterized protein LOC122297668 [K02140]
122281540: uncharacterized protein LOC122281540 [K02140]
122304393: uncharacterized protein LOC122304393 [K02140]
122313079: V-type proton ATPase catalytic subunit [K02145; EC 7.1.2.2]
122309602: V-type proton ATPase subunit
122313780: V-type proton ATPase subunit
122307087: V-type proton ATPase subunit [K02148]
